Gut microbiome atlas model msp_0979: One carbon pool by folate
Organism: unclassified Christensenellaceae-Catabacteriaceae (metagenomic species pangenome msp_0979)
9 reactions.
The model file names no subsystems; reactions are grouped by the subsystem or pathway that their identifiers have in BiGG, VMH, KEGG or MetaCyc, so a group may be only a fragment of its pathway.

1. 5,10-methylenetetrahydrofolate:NADP+ oxidoreductase, EC 1.5.1.5
   NADP + 5-10-Methylenetetrahydrofolate ⇌ NADPH + 5-10-Methenyltetrahydrofolate  (cytosol)

2. 5,10-Methenyltetrahydrofolate 5-hydrolase(decyclizing), EC 3.5.4.9, 6.3.4.3
   H2O + 5-10-Methenyltetrahydrofolate ⇌ H+ + 10-Formyltetrahydrofolate  (cytosol)

3. 10-Formyltetrahydrofolate:L-methionyl-tRNA N-formyltransferase, EC 2.1.2.9
   10-Formyltetrahydrofolate + L-Methionyl-tRNA → H+ + Tetrahydrofolate + N-Formylmethionyl-tRNA  (cytosol)

4. Formate:tetrahydrofolate ligase (ADP-forming), EC 3.5.4.9, 6.3.4.3
   ATP + Formate + Tetrahydrofolate → ADP + Phosphate + 10-Formyltetrahydrofolate  (cytosol)

5. 5,6,7,8-Tetrahydrofolate:NAD+ oxidoreductase, EC 1.5.1.3
   2 NAD + Tetrahydrofolate ⇌ 2 NADH + 2 H+ + Folate  (cytosol)

6. rxn03005, EC 2.1.2.2
   H2O + 5-10-Methenyltetrahydrofolate + GAR → 2 H+ + Tetrahydrofolate + N-Formyl-GAR  (cytosol)

7. 5-methyltetrahydrofolate:NADP+ oxidoreductase, EC 1.5.1.20, 1.7.99.5
   NADPH + H+ + 5-10-Methylenetetrahydrofolate → NADP + 5-Methyltetrahydrofolate  (cytosol)

8. 5-Formyltetrahydrofolate cyclo-ligase (ADP-forming), EC 6.3.3.2
   ATP + 5-Formyltetrahydrofolate → ADP + Phosphate + 5-10-Methenyltetrahydrofolate  (cytosol)

9. 5-methyltetrahydrofolate:NAD+ oxidoreductase, EC 1.5.1.20
   NADH + H+ + 5-10-Methylenetetrahydrofolate → NAD + 5-Methyltetrahydrofolate  (cytosol)